Glycosylphosphatidylinositol-anchor biosynthesis in Anisakis simplex

Class: Glycolipid biosynthesis. Proteins placed by automatic annotation (unreviewed entries).

Member: diphthine methyl ester synthase (EC 2.1.1.314). Genes: ASIM_LOCUS11788 (A0A0M3JVR0)
  2-[(3S)-amino-3-carboxypropyl]-L-histidyl-[translation elongation factor 2] + 4 S-adenosyl-L-methionine = diphthine methyl ester-[translation elongation factor 2] + 4 S-adenosyl-L-homocysteine + 3 H(+) [RHEA:42652]
Other members. Genes: ASIM_LOCUS7380 (A0A0M3JIZ4), ASIM_LOCUS10588 (A0A0M3JSQ8), ASIM_LOCUS11165 (A0A0M3JU61), ASIM_LOCUS11969 (A0A0M3JW60), ASIM_LOCUS12048 (A0A0M3JWD0), ASIM_LOCUS13040 (A0A0M3JYS3), ASIM_LOCUS13235 (A0A0M3JZ91), ASIM_LOCUS16158 (A0A0M3K710), ASIM_LOCUS19219 (A0A0M3KFR9)
